Isoleucine, leucine, valine biosynthesis in Candidatus Bathyarchaeota archaeon

Genome GCA_020341775.1 (Other_Archaea); 3 of 11 orthologous groups present.

- IlvA, Threonine deaminase (COG1171; EC 4.3.1.19): JSW72_05780 (UCB61570.1, 326 aa)
- IlvE, Branched-chain amino acid aminotransferase (COG0115; EC 2.6.1.42): JSW72_09685 (UCB60353.1, 296 aa)
- AspB, Alanine aminotransferase (COG0436; EC 2.6.1.2): JSW72_02875 (UCB61013.1, 390 aa), JSW72_03125 (UCB61061.1, 412 aa), JSW72_05940 (UCB59672.1, 238 aa), JSW72_09690 (UCB60354.1, 411 aa)
Not found in this genome: IlvB (COG0028), IlvH (COG0440), IlvC (COG0059), IlvD (COG0129), LeuA (COG0119), LeuC (COG0065), LeuD (COG0066), TyrB (COG1448)
